Protein homeostasis > ubiquitin-proteasome system > ubiquitin-fold protein conjugation > ubiquitin conjugation (ubiquitylation) > ubiquitin-ligase E3 activities > RING-domain E3 ligase activities > E3 ubiquitin ligase (SNIPER)
Brassica napus, MapMan bin assignment (PLAZA 5.0)

Identifier: 19.2.2.1.4.3.9
Parent bin: Protein homeostasis > ubiquitin-proteasome system > ubiquitin-fold protein conjugation > ubiquitin conjugation (ubiquitylation) > ubiquitin-ligase E3 activities > RING-domain E3 ligase activities

Genes assigned to this bin (8):
C05p11980 C07p19610 A09p62370 C08p45930 A07p13120 A06p10180 A08p27550 C08p22790
